A KEGG organism pathway
Organism: Rhizobium etli bv. mimosae Mim1 (Prokaryotes > Bacteria > Alphaproteobacteria > Rhizobium)
Genes are placed on KEGG's reference pathway by orthology. The organism may not use every step.

Reaction sequence 1:
1) 5-Phospho-alpha-D-ribose 1-diphosphate + L-Glutamine => 5-Phosphoribosylamine. 5-Phosphoribosylamine + Diphosphate + L-Glutamate <=> L-Glutamine + 5-Phospho-alpha-D-ribose 1-diphosphate + H2O (R01072, EC 2.4.2.14). Catalysed by amidophosphoribosyltransferase: purF (REMIM1_CH01440).
2) 5-Phosphoribosylamine => 5'-Phosphoribosylglycinamide. ATP + 5-Phosphoribosylamine + Glycine <=> ADP + Orthophosphate + 5'-Phosphoribosylglycinamide (R04144, EC 6.3.4.13). Catalysed by phosphoribosylamine---glycine ligase: purD (REMIM1_CH00900).
3) 5'-Phosphoribosylglycinamide => 5'-Phosphoribosyl-N-formylglycinamide. 10-Formyltetrahydrofolate + 5'-Phosphoribosylglycinamide <=> Tetrahydrofolate + 5'-Phosphoribosyl-N-formylglycinamide (R04325, EC 2.1.2.2). Catalysed by phosphoribosylglycinamide formyltransferase 1: purN (REMIM1_CH01500).
4) 5'-Phosphoribosyl-N-formylglycinamide => 2-(Formamido)-N1-(5'-phosphoribosyl)acetamidine. ATP + 5'-Phosphoribosyl-N-formylglycinamide + L-Glutamine + H2O <=> ADP + Orthophosphate + 2-(Formamido)-N1-(5'-phosphoribosyl)acetamidine + L-Glutamate (R04463, EC 6.3.5.3). Catalysed by phosphoribosylformylglycinamidine synthase subunit PurS: purS (REMIM1_CH02289); phosphoribosylformylglycinamidine synthase subunit PurQ / glutaminase: purQ (REMIM1_CH02291); phosphoribosylformylglycinamidine synthase subunit PurL: purL (REMIM1_CH02296).
5) 2-(Formamido)-N1-(5'-phosphoribosyl)acetamidine => Aminoimidazole ribotide. ATP + 2-(Formamido)-N1-(5'-phosphoribosyl)acetamidine <=> ADP + Orthophosphate + Aminoimidazole ribotide (R04208, EC 6.3.3.1). Catalysed by phosphoribosylformylglycinamidine cyclo-ligase: purM (REMIM1_CH01501).
6) Aminoimidazole ribotide => 5-Carboxyamino-1-(5-phospho-D-ribosyl)imidazole. ATP + Aminoimidazole ribotide + HCO3- <=> ADP + Orthophosphate + 5-Carboxyamino-1-(5-phospho-D-ribosyl)imidazole (R07404, EC 6.3.4.18). Catalysed by 5-(carboxyamino)imidazole ribonucleotide synthase: purK (REMIM1_CH03603).
7) 5-Carboxyamino-1-(5-phospho-D-ribosyl)imidazole <=> 1-(5-Phospho-D-ribosyl)-5-amino-4-imidazolecarboxylate (R07405, EC 5.4.99.18). Catalysed by 5-(carboxyamino)imidazole ribonucleotide mutase: purE (REMIM1_CH03602).
8) 1-(5-Phospho-D-ribosyl)-5-amino-4-imidazolecarboxylate <=> 1-(5'-Phosphoribosyl)-5-amino-4-(N-succinocarboxamide)-imidazole. ATP + 1-(5-Phospho-D-ribosyl)-5-amino-4-imidazolecarboxylate + L-Aspartate <=> ADP + Orthophosphate + 1-(5'-Phosphoribosyl)-5-amino-4-(N-succinocarboxamide)-imidazole (R04591, EC 6.3.2.6). Catalysed by phosphoribosylaminoimidazole-succinocarboxamide synthase: purC-2 (REMIM1_CH03471), purC-1 (REMIM1_CH02288).
9) 1-(5'-Phosphoribosyl)-5-amino-4-(N-succinocarboxamide)-imidazole <=> 1-(5'-Phosphoribosyl)-5-amino-4-imidazolecarboxamide. 1-(5'-Phosphoribosyl)-5-amino-4-(N-succinocarboxamide)-imidazole <=> Fumarate + 1-(5'-Phosphoribosyl)-5-amino-4-imidazolecarboxamide (R04559, EC 4.3.2.2). Catalysed by adenylosuccinate lyase: purB (REMIM1_CH02283).
10) 1-(5'-Phosphoribosyl)-5-amino-4-imidazolecarboxamide => 1-(5'-Phosphoribosyl)-5-formamido-4-imidazolecarboxamide. 10-Formyltetrahydrofolate + 1-(5'-Phosphoribosyl)-5-amino-4-imidazolecarboxamide <=> Tetrahydrofolate + 1-(5'-Phosphoribosyl)-5-formamido-4-imidazolecarboxamide (R04560, EC 2.1.2.3). Catalysed by phosphoribosylaminoimidazolecarboxamide formyltransferase / IMP cyclohydrolase: purH (REMIM1_CH04225).
11) 1-(5'-Phosphoribosyl)-5-formamido-4-imidazolecarboxamide <=> IMP. IMP + H2O <=> 1-(5'-Phosphoribosyl)-5-formamido-4-imidazolecarboxamide (R01127, EC 3.5.4.10). Catalysed by phosphoribosylaminoimidazolecarboxamide formyltransferase / IMP cyclohydrolase: purH.

Reaction sequence 2 (genes listed for only part of it):
1) AMP => IMP. Reaction R00181. No gene is listed for this step.
2) IMP => Inosine. IMP + H2O <=> Inosine + Orthophosphate (R01126, EC 3.1.3.5). Catalysed by 5'/3'-nucleotidase: surE (REMIM1_CH01876); 5'-nucleotidase / UDP-sugar diphosphatase: REMIM1_CH03626.
3) From the substrate of step 1: AMP => Adenosine. AMP + H2O <=> Adenosine + Orthophosphate (R00183, EC 3.1.3.5). Catalysed by 5'/3'-nucleotidase: surE; 5'-nucleotidase / UDP-sugar diphosphatase: REMIM1_CH03626.
4) Adenosine => Inosine. Adenosine + H2O <=> Inosine + Ammonia (R01560, EC 3.5.4.4). Catalysed by adenosine deaminase: REMIM1_CH00204; purine-nucleoside/S-methyl-5'-thioadenosine phosphorylase / adenosine deaminase: REMIM1_CH03066.
5) Inosine <=> Hypoxanthine. Inosine + Orthophosphate <=> Hypoxanthine + alpha-D-Ribose 1-phosphate (R01863, EC 2.4.2.1). Catalysed by purine-nucleoside phosphorylase: deoD (REMIM1_CH00199); purine-nucleoside/S-methyl-5'-thioadenosine phosphorylase / adenosine deaminase: REMIM1_CH03066.
6) Hypoxanthine => Xanthine. Hypoxanthine + NAD+ + H2O <=> Xanthine + NADH + H+ (R01768, EC 1.17.1.4). Catalysed by xanthine dehydrogenase small subunit: xdhA (REMIM1_CH03174); xanthine dehydrogenase large subunit: xdhB (REMIM1_CH03175).
7) Xanthine => Urate. Xanthine + NAD+ + H2O <=> Urate + NADH + H+ (R02103, EC 1.17.1.4). Catalysed by xanthine dehydrogenase small subunit: xdhA; xanthine dehydrogenase large subunit: xdhB.

Reaction sequence 3:
1) IMP => Xanthosine 5'-phosphate. IMP + NAD+ + H2O <=> Xanthosine 5'-phosphate + NADH + H+ (R01130, EC 1.1.1.205). Catalysed by IMP dehydrogenase: guaB (REMIM1_CH00803).
2) Xanthosine 5'-phosphate => GMP. ATP + Xanthosine 5'-phosphate + Ammonia <=> AMP + Diphosphate + GMP (R01230, EC 6.3.5.2). Catalysed by GMP synthase (glutamine-hydrolysing): guaA (REMIM1_CH00301), REMIM1_CH04002. Alternatively: ATP + Xanthosine 5'-phosphate + L-Glutamine + H2O <=> AMP + Diphosphate + GMP + L-Glutamate (R01231, EC 6.3.5.2). Catalysed by GMP synthase (glutamine-hydrolysing): guaA, REMIM1_CH04002.
3) GMP <=> GDP. ATP + GMP <=> ADP + GDP (R00332, EC 2.7.4.8). Catalysed by guanylate kinase: gmk (REMIM1_CH01461).
4) GDP <=> GTP. ATP + GDP <=> ADP + GTP (R00330, EC 2.7.4.6). Catalysed by nucleoside-diphosphate kinase: ndk (REMIM1_CH01485).

Reaction sequence 4:
1) IMP => N6-(1,2-Dicarboxyethyl)-AMP. GTP + IMP + L-Aspartate <=> GDP + Orthophosphate + N6-(1,2-Dicarboxyethyl)-AMP (R01135, EC 6.3.4.4). Catalysed by adenylosuccinate synthase: purA (REMIM1_CH03404).
2) N6-(1,2-Dicarboxyethyl)-AMP => AMP. N6-(1,2-Dicarboxyethyl)-AMP <=> Fumarate + AMP (R01083, EC 4.3.2.2). Catalysed by adenylosuccinate lyase: purB.
3) AMP <=> ADP. ATP + AMP <=> 2 ADP (R00127, EC 2.7.4.3). Catalysed by adenylate kinase: adk-2 (REMIM1_PE00449), adk-1 (REMIM1_CH01730).
4) ADP <=> ATP. ATP + NDP <=> ADP + Nucleoside triphosphate (R00331, EC 2.7.4.6). Catalysed by nucleoside-diphosphate kinase: ndk.

Reaction sequence 5:
1) ADP => dADP. dADP + Thioredoxin disulfide + H2O <=> Thioredoxin + ADP (R02017, EC 1.17.4.1). Catalysed by ribonucleoside-diphosphate reductase alpha chain: nrdE (REMIM1_CH03794), nrdJ (REMIM1_CH01794); ribonucleoside-diphosphate reductase beta chain: nrdF (REMIM1_CH03793).
2) dADP <=> dATP. ATP + dADP <=> ADP + dATP (R01137, EC 2.7.4.6). Catalysed by nucleoside-diphosphate kinase: ndk.
3) New starting compound: GDP => dGDP. dGDP + Thioredoxin disulfide + H2O <=> GDP + Thioredoxin (R02019, EC 1.17.4.1). Catalysed by ribonucleoside-diphosphate reductase alpha chain: nrdE, nrdJ; ribonucleoside-diphosphate reductase beta chain: nrdF.
4) dGDP <=> dGTP. ATP + dGDP <=> ADP + dGTP (R01857, EC 2.7.4.6). Catalysed by nucleoside-diphosphate kinase: ndk.
5) New starting compound: CDP => dCDP. dCDP + Thioredoxin disulfide + H2O <=> Thioredoxin + CDP (R02024, EC 1.17.4.1). Catalysed by ribonucleoside-diphosphate reductase alpha chain: nrdE, nrdJ; ribonucleoside-diphosphate reductase beta chain: nrdF.
6) dCDP => dCTP. ATP + dCDP <=> ADP + dCTP (R02326, EC 2.7.4.6). Catalysed by nucleoside-diphosphate kinase: ndk.
7) New starting compound: UDP => dUDP. dUDP + Thioredoxin disulfide + H2O <=> Thioredoxin + UDP (R02018, EC 1.17.4.1). Catalysed by ribonucleoside-diphosphate reductase alpha chain: nrdE, nrdJ; ribonucleoside-diphosphate reductase beta chain: nrdF.
8) dUDP => dUTP. ATP + dUDP <=> ADP + dUTP (R02331, EC 2.7.4.6). Catalysed by nucleoside-diphosphate kinase: ndk.

Reaction sequence 6:
1) GMP => Guanosine. GMP + H2O <=> Guanosine + Orthophosphate (R01227, EC 3.1.3.5). Catalysed by 5'/3'-nucleotidase: surE; 5'-nucleotidase / UDP-sugar diphosphatase: REMIM1_CH03626.
2) Guanosine <=> Guanine. Guanosine + Orthophosphate <=> Guanine + alpha-D-Ribose 1-phosphate (R02147, EC 2.4.2.1). Catalysed by purine-nucleoside phosphorylase: deoD; purine-nucleoside/S-methyl-5'-thioadenosine phosphorylase / adenosine deaminase: REMIM1_CH03066.
3) Guanine => Xanthine. Guanine + H2O <=> Xanthine + Ammonia (R01676, EC 3.5.4.3). Catalysed by guanine deaminase: guaD (REMIM1_CH03181).
4) Xanthine => Urate. Reaction R02103 (xdhA, xdhB), as in step 7 of reaction sequence 2.

Reaction sequence 7 (genes listed for only part of it):
1) Xanthine => Urate. Reaction R02103 (xdhA, xdhB), as in step 7 of reaction sequence 2.
2) Urate => 5-Hydroxyisourate. Urate + NADH + H+ + Oxygen <=> 5-Hydroxyisourate + NAD+ + H2O (R09514, EC 1.14.13.113). Catalysed by FAD-dependent urate hydroxylase: REMIM1_PD00236.
3) 5-Hydroxyisourate => 5-Hydroxy-2-oxo-4-ureido-2,5-dihydro-1H-imidazole-5-carboxylate. 5-Hydroxyisourate + H2O <=> 5-Hydroxy-2-oxo-4-ureido-2,5-dihydro-1H-imidazole-5-carboxylate (R06601, EC 3.5.2.17). Catalysed by 5-hydroxyisourate hydrolase: REMIM1_CH03191.
4) 5-Hydroxy-2-oxo-4-ureido-2,5-dihydro-1H-imidazole-5-carboxylate => (S)-Allantoin. Reaction R06604. No gene is listed for this step.
5) (S)-Allantoin <=> Allantoate. (S)-Allantoin + H2O <=> Allantoate (R02425, EC 3.5.2.5). Catalysed by allantoinase: REMIM1_CH00357; allantoinase: REMIM1_CH03195.
6) Allantoate <=> Urea. Reaction R02422. No gene is listed for this step.

Further reactions:
* D-Ribose 5-phosphate => 5-Phospho-alpha-D-ribose 1-diphosphate. ATP + D-Ribose 5-phosphate <=> AMP + 5-Phospho-alpha-D-ribose 1-diphosphate (R01049, EC 2.7.6.1). Catalysed by ribose-phosphate pyrophosphokinase: prs (REMIM1_CH03069).
* 1-(5'-Phosphoribosyl)-5-amino-4-imidazolecarboxamide <=> 5-Amino-4-imidazolecarboxyamide. 1-(5'-Phosphoribosyl)-5-amino-4-imidazolecarboxamide + Diphosphate <=> 5-Amino-4-imidazolecarboxyamide + 5-Phospho-alpha-D-ribose 1-diphosphate (R04378, EC 2.4.2.7). Catalysed by adenine phosphoribosyltransferase: apt (REMIM1_CH03082).
* AMP => Adenine. AMP + H2O <=> Adenine + D-Ribose 5-phosphate (R00182, EC 3.2.2.4). Catalysed by AMP nucleosidase: amn (REMIM1_CH01334).
* Adenine => Hypoxanthine. Adenine + H2O <=> Hypoxanthine + Ammonia (R01244, EC 3.5.4.2). Catalysed by adenine deaminase: ade-1 (REMIM1_CH03143), ade-2 (REMIM1_CH03482).
* Hypoxanthine => IMP. IMP + Diphosphate <=> Hypoxanthine + 5-Phospho-alpha-D-ribose 1-diphosphate (R01132, EC 2.4.2.8). Catalysed by hypoxanthine phosphoribosyltransferase: hpt (REMIM1_CH03885).
* Adenine <=> Deoxyadenosine. Deoxyadenosine + Orthophosphate <=> Adenine + 2-Deoxy-D-ribose 1-phosphate (R02557, EC 2.4.2.1). Catalysed by purine-nucleoside phosphorylase: deoD.
* dAMP <=> dADP. ATP + dAMP <=> ADP + dADP (R01547, EC 2.7.4.3). Catalysed by adenylate kinase: adk-2, adk-1.
* dAMP <=> Deoxyadenosine. dAMP + H2O <=> Deoxyadenosine + Orthophosphate (R02088, EC 3.1.3.5, 3.1.3.89). Catalysed by 5'/3'-nucleotidase: surE; 5'-nucleotidase: REMIM1_CH01412; 5'-nucleotidase / UDP-sugar diphosphatase: REMIM1_CH03626.
* Deoxyadenosine => Deoxyinosine. Deoxyadenosine + H2O <=> Deoxyinosine + Ammonia (R02556, EC 3.5.4.4). Catalysed by adenosine deaminase: REMIM1_CH00204.
* Deoxyinosine <=> Hypoxanthine. Deoxyinosine + Orthophosphate <=> Hypoxanthine + 2-Deoxy-D-ribose 1-phosphate (R02748, EC 2.4.2.1). Catalysed by purine-nucleoside phosphorylase: deoD.
* AMP <=> Adenine. AMP + Diphosphate <=> Adenine + 5-Phospho-alpha-D-ribose 1-diphosphate (R00190, EC 2.4.2.7). Catalysed by adenine phosphoribosyltransferase: apt.
* Adenosine <=> Adenine. Adenosine + Orthophosphate <=> Adenine + alpha-D-Ribose 1-phosphate (R01561, EC 2.4.2.1). Catalysed by purine-nucleoside phosphorylase: deoD; purine-nucleoside/S-methyl-5'-thioadenosine phosphorylase / adenosine deaminase: REMIM1_CH03066.
* Xanthine => Xanthosine 5'-phosphate. Xanthosine 5'-phosphate + Diphosphate <=> Xanthine + 5-Phospho-alpha-D-ribose 1-diphosphate (R02142, EC 2.4.2.22, 2.4.2.8). Catalysed by hypoxanthine phosphoribosyltransferase: hpt; xanthine phosphoribosyltransferase: gpt (REMIM1_CH01797).
* Xanthosine 5'-phosphate => Xanthosine. Xanthosine 5'-phosphate + H2O <=> Xanthosine + Orthophosphate (R02719, EC 3.1.3.5). Catalysed by 5'/3'-nucleotidase: surE; 5'-nucleotidase / UDP-sugar diphosphatase: REMIM1_CH03626.
* Xanthosine <=> Xanthine. Xanthosine + Orthophosphate <=> Xanthine + alpha-D-Ribose 1-phosphate (R02297, EC 2.4.2.1). Catalysed by purine-nucleoside phosphorylase: deoD.
* (S)-Allantoin <=> (R)(-)-Allantoin (R03925, EC 5.1.99.3). Catalysed by allantoin racemase: REMIM1_CH02956.
* (S)-Ureidoglycine => (S)-Ureidoglycolate. (S)-Ureidoglycine + H2O <=> (S)-Ureidoglycolate + Ammonia (R05554, EC 3.5.3.26). Catalysed by (S)-ureidoglycine aminohydrolase: REMIM1_PD00364.
* (S)-Ureidoglycolate <=> Urea + Glyoxylate. (S)-Ureidoglycolate <=> Glyoxylate + Urea (R00776, EC 4.3.2.3). Catalysed by ureidoglycolate lyase: allA (REMIM1_CH03192).
* Urea => HCO3- + Ammonia. Urea + 2 H2O <=> HCO3- + 2 Ammonia (R13420, EC 3.5.1.5). Catalysed by urease subunit alpha: ureC (REMIM1_CH03365); urease subunit beta: ureB (REMIM1_CH03368); urease subunit gamma: ureA (REMIM1_CH03370).
* ATP => AMP. ATP + H2O <=> AMP + Diphosphate (R00087, EC 3.6.1.9). Catalysed by nucleoside triphosphate diphosphatase: mazG (REMIM1_CH02015).
* ATP => 3',5'-Cyclic AMP. ATP <=> 3',5'-Cyclic AMP + Diphosphate (R00089, EC 4.6.1.1). Catalysed by adenylate cyclase: cya-2 (REMIM1_CH01507), REMIM1_CH02190, REMIM1_CH03661, REMIM1_CH03680, REMIM1_CH02734, REMIM1_CH02548, REMIM1_PD00048, REMIM1_CH02517, REMIM1_CH02587, REMIM1_CH01201, REMIM1_CH03778, REMIM1_CH03792, REMIM1_PD00042, REMIM1_CH03682, REMIM1_CH02721, cya-3 (REMIM1_PD00179), REMIM1_CH02148.
* Guanine => GMP. GMP + Diphosphate <=> Guanine + 5-Phospho-alpha-D-ribose 1-diphosphate (R01229, EC 2.4.2.22, 2.4.2.8). Catalysed by hypoxanthine phosphoribosyltransferase: hpt; xanthine phosphoribosyltransferase: gpt.
* dGTP => dGMP. dGTP + H2O <=> dGMP + Diphosphate (R01855, EC 3.6.1.-). Catalysed by XTP/dITP diphosphohydrolase: REMIM1_CH00367.
* dGMP <=> Deoxyguanosine. dGMP + H2O <=> Deoxyguanosine + Orthophosphate (R01968, EC 3.1.3.5, 3.1.3.89). Catalysed by 5'/3'-nucleotidase: surE; 5'-nucleotidase: REMIM1_CH01412; 5'-nucleotidase / UDP-sugar diphosphatase: REMIM1_CH03626.
* dGMP <=> dGDP. ATP + dGMP <=> ADP + dGDP (R02090, EC 2.7.4.8). Catalysed by guanylate kinase: gmk.
* N6-Succino-2-amino-2'-deoxyadenylate => dZMP. N6-Succino-2-amino-2'-deoxyadenylate <=> dZMP + Fumarate (R12851, EC 4.3.2.2). Catalysed by adenylosuccinate lyase: purB.
* dZMP => dZDP. dZMP + ATP <=> dZDP + ADP (R12852, EC 2.7.4.8). Catalysed by guanylate kinase: gmk.
* dZDP => dZTP. dZDP + ATP <=> dZTP + ADP (R12853, EC 2.7.4.6). Catalysed by nucleoside-diphosphate kinase: ndk.
* Deoxyguanosine <=> Guanine. Deoxyguanosine + Orthophosphate <=> Guanine + 2-Deoxy-D-ribose 1-phosphate (R01969, EC 2.4.2.1). Catalysed by purine-nucleoside phosphorylase: deoD.
* dGTP => Deoxyguanosine. dGTP + H2O <=> Deoxyguanosine + Triphosphate (R01856, EC 3.1.5.1). Catalysed by dGTPase: REMIM1_CH01866.
* GTP => GMP. GTP + H2O <=> GMP + Diphosphate (R00426, EC 3.6.1.9). Catalysed by nucleoside triphosphate diphosphatase: mazG.
* GTP => Guanosine 3'-diphosphate 5'-triphosphate. ATP + GTP <=> AMP + Guanosine 3'-diphosphate 5'-triphosphate (R00429, EC 2.7.6.5). Catalysed by GTP diphosphokinase / guanosine-3',5'-bis(diphosphate) 3'-diphosphatase: rsh (REMIM1_CH01394).
* Guanosine 3'-diphosphate 5'-triphosphate <=> Guanosine 3',5'-bis(diphosphate). Guanosine 3'-diphosphate 5'-triphosphate + H2O <=> Guanosine 3',5'-bis(diphosphate) + Orthophosphate (R03409, EC 3.6.1.11, 3.6.1.40). Catalysed by exopolyphosphatase / guanosine-5'-triphosphate,3'-diphosphate pyrophosphatase: REMIM1_CH00798, REMIM1_CH01505.
* Guanosine 3',5'-bis(diphosphate) <=> GDP. Guanosine 3',5'-bis(diphosphate) + H2O <=> GDP + Diphosphate (R00336, EC 3.1.7.2). Catalysed by GTP diphosphokinase / guanosine-3',5'-bis(diphosphate) 3'-diphosphatase: rsh.
* GTP => 3',5'-Cyclic GMP. GTP <=> 3',5'-Cyclic GMP + Diphosphate (R00434, EC 4.6.1.1). Catalysed by adenylate cyclase: cya-2, REMIM1_CH02190, REMIM1_CH03661, REMIM1_CH03680, REMIM1_CH02734, REMIM1_CH02548, REMIM1_PD00048, REMIM1_CH02517, REMIM1_CH02587, REMIM1_CH01201, REMIM1_CH03778, REMIM1_CH03792, REMIM1_PD00042, REMIM1_CH03682, REMIM1_CH02721, cya-3, REMIM1_CH02148.
* IDP <=> ITP. ATP + IDP <=> ADP + ITP (R00722, EC 2.7.4.6). Catalysed by nucleoside-diphosphate kinase: ndk.
* ITP => IMP. ITP + H2O <=> IMP + Diphosphate (R00720, EC 3.6.1.66). Catalysed by XTP/dITP diphosphohydrolase: REMIM1_CH00367; nucleoside triphosphate diphosphatase: mazG.
* ADP-ribose => D-Ribose 5-phosphate. ADP-ribose + H2O <=> AMP + D-Ribose 5-phosphate (R01054, EC 3.6.1.13, 3.6.1.-). Catalysed by ADP-ribose diphosphatase: REMIM1_CH00402.
* alpha-D-Ribose 1-phosphate <=> D-Ribose 5-phosphate (R01057, EC 5.4.2.2, 5.4.2.7). Catalysed by phosphoglucomutase: pgm (REMIM1_CH03672); phosphopentomutase: deoB (REMIM1_CH00205).
* XTP => Xanthosine 5'-phosphate. XTP + H2O <=> Xanthosine 5'-phosphate + Diphosphate (R02720, EC 3.6.1.66). Catalysed by XTP/dITP diphosphohydrolase: REMIM1_CH00367.
* dIDP <=> dITP. ATP + dIDP <=> ADP + dITP (R03530, EC 2.7.4.6). Catalysed by nucleoside-diphosphate kinase: ndk.
* dITP => 2'-Deoxyinosine 5'-phosphate. dITP + H2O <=> 2'-Deoxyinosine 5'-phosphate + Diphosphate (R03531, EC 3.6.1.66). Catalysed by XTP/dITP diphosphohydrolase: REMIM1_CH00367.
* 2',3'-Cyclic AMP => 3'-AMP. 2',3'-Cyclic AMP + H2O <=> 3'-AMP (R03537, EC 3.1.4.16). Catalysed by 2',3'-cyclic-nucleotide 2'-phosphodiesterase / 3'-nucleotidase: cpdB (REMIM1_CH01810); 2',3'-cyclic-nucleotide 2'-phosphodiesterase: REMIM1_CH03538.
* 3'-AMP => Adenosine. 3'-AMP + H2O <=> Adenosine + Orthophosphate (R01562, EC 3.1.3.6). Catalysed by 2',3'-cyclic-nucleotide 2'-phosphodiesterase / 3'-nucleotidase: cpdB; 5'/3'-nucleotidase: surE.
* 2',3'-Cyclic GMP => Guanosine 3'-phosphate. 2',3'-Cyclic GMP + H2O <=> Guanosine 3'-phosphate (R05135, EC 3.1.4.16). Catalysed by 2',3'-cyclic-nucleotide 2'-phosphodiesterase / 3'-nucleotidase: cpdB; 2',3'-cyclic-nucleotide 2'-phosphodiesterase: REMIM1_CH03538.
* Guanosine 3'-phosphate => Guanosine. Guanosine 3'-phosphate + H2O <=> Guanosine + Orthophosphate (R02148, EC 3.1.3.6). Catalysed by 2',3'-cyclic-nucleotide 2'-phosphodiesterase / 3'-nucleotidase: cpdB; 5'/3'-nucleotidase: surE.
* Sulfate => Adenylyl sulfate. ATP + Sulfate <=> Diphosphate + Adenylyl sulfate (R00529, EC 2.7.7.4). Catalysed by bifunctional enzyme CysN/CysC: nodQ (REMIM1_PE00341); sulfate adenylyltransferase subunit 1: cysN (REMIM1_CH01131); sulfate adenylyltransferase subunit 2: cysD (REMIM1_CH01132), nodP (REMIM1_PE00342).
* Adenylyl sulfate => 3'-Phosphoadenylyl sulfate. ATP + Adenylyl sulfate <=> ADP + 3'-Phosphoadenylyl sulfate (R00509, EC 2.7.1.25). Catalysed by bifunctional enzyme CysN/CysC: nodQ.

The pathway described above: Purine metabolism - Rhizobium etli bv. mimosae Mim1
KEGG pathway rel00230
Class: Metabolism > Nucleotide metabolism

Modules complete in this genome:
* De novo purine biosynthesis, PRPP + glutamine => IMP (M00048)
* Adenine ribonucleotide biosynthesis, IMP => ADP,ATP (M00049)
* Guanine ribonucleotide biosynthesis, IMP => GDP,GTP (M00050)
* Deoxyribonucleotide biosynthesis, ADP/GDP/CDP/UDP => dATP/dGTP/dCTP/dUTP (M00053)
* PRPP biosynthesis, ribose-5P => PRPP (M00005)
* Guanine ribonucleotide degradation, GMP => Urate (M00959)
* Adenine ribonucleotide degradation, AMP => Urate (M00958)
